# Homologous recombination - Snodgrassella communis
KEGG pathway scom03440
Organism: Snodgrassella communis (Prokaryotes > Bacteria > Betaproteobacteria > Snodgrassella)
Projected from a reference pathway through KEGG orthologs, so not all of it need apply to this organism.
Only part of this genome's gene assignments is listed here.
Class: Genetic Information Processing > Replication and repair

Genes
* pnp (PYG29_08525): polyribonucleotide nucleotidyltransferase [K00962; EC 2.7.7.8]
* ruvC (PYG29_01795): crossover junction endodeoxyribonuclease RuvC [K01159; EC 3.1.21.10]
* dnaB (PYG29_06495): replicative DNA helicase [K02314; EC 5.6.2.3]
* dnaG (PYG29_04805): DNA primase [K02316; EC 2.7.7.101]
* polA (PYG29_06455): DNA polymerase I [K02335; EC 2.7.7.7]
* dnaE (PYG29_09915): DNA polymerase III subunit alpha [K02337; EC 2.7.7.7]
* dnaN (PYG29_00010): DNA polymerase III subunit beta [K02338; EC 2.7.7.7]
* PYG29_08115: DNA polymerase III subunit chi [K02339; EC 2.7.7.7]
* holA (PYG29_06400): DNA polymerase III subunit delta [K02340; EC 2.7.7.7]
* holB (PYG29_09695): DNA polymerase III subunit delta' [K02341; EC 2.7.7.7]
* PYG29_00295: exonuclease domain-containing protein [K02342; EC 2.7.7.7]
* PYG29_03705: exonuclease domain-containing protein [K02342; EC 2.7.7.7]
* dnaQ (PYG29_08590): DNA polymerase III subunit epsilon [K02342; EC 2.7.7.7]
* dnaX (PYG29_05115): DNA polymerase III subunit gamma\/tau [K02343; EC 2.7.7.7]
* priB (PYG29_05090): primosomal replication protein N [K02686]
* ruvB (PYG29_07120): Holliday junction branch migration DNA helicase RuvB [K03551; EC 5.6.2.4]
* recA (PYG29_00265): recombination protein RecA [K03553]
* recX (PYG29_04990): regulatory protein [K03565]
* recD (PYG29_05430): exodeoxyribonuclease V subunit alpha [K03581; EC 3.1.11.5]
* recB (PYG29_03060): exodeoxyribonuclease V subunit beta [K03582; EC 3.1.11.5]
* recC (PYG29_03065): exodeoxyribonuclease V subunit gamma [K03583; EC 3.1.11.5]
* recO (PYG29_07795): DNA repair protein RecO (recombination protein O) [K03584]
* recN (PYG29_08930): DNA repair protein RecN (Recombination protein N) [K03631]
* recG (PYG29_04570): ATP-dependent DNA helicase RecG [K03655; EC 5.6.2.4]
* PYG29_01260: 3'-5' exonuclease [K03657; EC 5.6.2.4]
* PYG29_02505: primosomal protein N' [K04066; EC 5.6.2.4]
* recR (PYG29_05125): recombination protein RecR [K06187]
* recJ (PYG29_01675): single-stranded-DNA-specific exonuclease [K07462; EC 3.1.-.-]
